MapMan bin: Protein modification > phosphorylation > protein serine/threonine phosphatase superfamily > PPP Fe-Zn-dependent phosphatase families > PP7-class phosphatase
Species: Trochodendron aralioides
Database: MapMan bin assignment (PLAZA 5.0)
Identifier: 18.4.25.1.6
Parent bin: Protein modification > phosphorylation > protein serine/threonine phosphatase superfamily > PPP Fe-Zn-dependent phosphatase families

Genes assigned to this bin (1):
- TAR376G0183
